Steroid degradation - Burkholderia glumae BGR1
KEGG pathway bgl00984
Organism: Burkholderia glumae BGR1 (Prokaryotes > Bacteria > Betaproteobacteria > Burkholderia)
Projected from a reference pathway through KEGG orthologs, so not all of it need apply to this organism.
Class: Metabolism > Xenobiotics biodegradation and metabolism

[Reactions]
3-[(3aS,4S,5R,7aS)-5-Hydroxy-7a-methyl-1-oxooctahydro-1H-inden-4-yl]-3-oxopropanoyl-CoA => Acetyl-CoA + (3aS,4S,5R,7aS)-5-Hydroxy-7a-methyl-1-oxooctahydro-1H-indene-4-carboxyl-CoA. 3-[(3aS,4S,5R,7aS)-5-Hydroxy-7a-methyl-1-oxooctahydro-1H-inden-4-yl]-3-oxopropanoyl-CoA + CoA <=> (3aS,4S,5R,7aS)-5-Hydroxy-7a-methyl-1-oxooctahydro-1H-indene-4-carboxyl-CoA + Acetyl-CoA (R13479, EC 2.3.1.16). Catalysed by acetyl-CoA acyltransferase: bglu_1g13730, bglu_1g30700.
9-Carboxy-6-methyl-3,7-dioxononanoyl-CoA => Acetyl-CoA + 7-Carboxy-4-methyl-5-oxoheptanoyl-CoA. 9-Carboxy-6-methyl-3,7-dioxononanoyl-CoA + CoA <=> 7-Carboxy-4-methyl-5-oxoheptanoyl-CoA + Acetyl-CoA (R13483, EC 2.3.1.16). Catalysed by acetyl-CoA acyltransferase: bglu_1g13730, bglu_1g30700.
(25R)-3-Oxocholest-4-en-26-oyl-CoA <=> (25S)-3-Oxocholest-4-en-26-oyl-CoA (R13462, EC 5.1.99.4). Catalysed by alpha-methylacyl-CoA racemase: bglu_2g21670.
3,24-Dioxocholest-4-en-26-oyl-CoA => Propanoyl-CoA + 3-Oxochol-4-en-24-oyl-CoA. 3,24-Dioxocholest-4-en-26-oyl-CoA + CoA <=> 3-Oxochol-4-en-24-oyl-CoA + Propanoyl-CoA (R13467, EC 2.3.1.16). Catalysed by acetyl-CoA acyltransferase: bglu_1g13730, bglu_1g30700.
3,22-Dioxochol-4-en-24-oyl-CoA => Acetyl-CoA + 3-Oxopregnene-20-carboxyl-CoA. 3,22-Dioxochol-4-en-24-oyl-CoA + CoA <=> 3-Oxopregnene-20-carboxyl-CoA + Acetyl-CoA (R13471, EC 2.3.1.16). Catalysed by acetyl-CoA acyltransferase: bglu_1g13730, bglu_1g30700.
